Ligases: forming carbon-carbon bonds (EC 6.4) in the metabolic network seed_Seed196627_4 of Corynebacterium glutamicum (strain ATCC 13032 / DSM 20300 / JCM 1318 / BCRC 11384 / CCUG 27702 / LMG 3730 / NBRC 12168 / NCIMB 10025 / NRRL B-2784 / 534)

- Pyruvate:carbon-dioxide ligase (ADP-forming) (rxn00250): hydrogencarbonate + ATP + pyruvate <=> ADP + H(+) + oxaloacetate + phosphate [cytoplasm]. Genes: peg.302. EC 6.4.1.1
- Acetyl-CoA:carbon-dioxide ligase (ADP-forming) (rxn06673): acetyl-CoA + Carboxybiotin-carboxyl-carrier protein <=> malonyl-CoA + Holo-[carboxylase] [cytoplasm]. Genes: peg.772. EC 6.4.1.2
